Organism: Salana multivorans. Proteins placed by automatic annotation (unreviewed entries).

Sub-pathway: UDP from UMP (UMPK route)
Step 1 of 1: UMP kinase (EC 2.7.4.22). Genes: pyrH (EDD28_3353, A0A3N2D344)
  UMP + ATP = UDP + ADP [RHEA:24400]

Sub-pathway: CTP from UDP
Step 2 of 2: CTP synthase (glutamine hydrolyzing) (EC 6.3.4.2). Genes: pyrG (EDD28_3197, A0A3N2D1Z0)
  UTP + L-glutamine + ATP + H2O = CTP + L-glutamate + ADP + phosphate + 2 H(+) [RHEA:26426]
  UTP + NH4(+) + ATP = CTP + ADP + phosphate + 2 H(+) [RHEA:16597]
  L-glutamine + H2O = L-glutamate + NH4(+) [RHEA:15889]

Pathway: CTP biosynthesis via de novo pathway (pyrimidine metabolism) in Salana multivorans.
